Gluconeogenesis in Acidothermaceae bacterium B102

Genome GCA_033097465.1 (Actinomycetota); 3 of 6 orthologous groups present.

- PpsA, Phosphoenolpyruvate synthase/pyruvate phosphate dikinase (COG0574; EC 2.7.9.1;EC 2.7.9.2): acdb102_14010 (BEP13090.1, 894 aa)
  pyruvate + phosphate + ATP = phosphoenolpyruvate + AMP + diphosphate + H(+); pyruvate + ATP + H2O = phosphoenolpyruvate + AMP + phosphate + 2 H(+)
- PckG, Phosphoenolpyruvate carboxykinase, GTP-dependent (COG1274; EC 4.1.1.32): acdb102_16290 (BEP13318.1, 607 aa), acdb102_22200 (BEP13909.1, 629 aa)
  oxaloacetate + GTP = phosphoenolpyruvate + GDP + CO2
- SuhB, Archaeal fructose-1,6-bisphosphatase (COG0483; EC 3.1.3.11): acdb102_02060 (BEP11895.1, 280 aa), acdb102_20370 (BEP13726.1, 264 aa)
  beta-D-fructose 1,6-bisphosphate + H2O = beta-D-fructose 6-phosphate + phosphate
Not found in this genome: PckA (COG1866), Fbp (COG0158), FbpC (COG3855)
